Organism: Anoxybacteroides tepidamans. Proteins placed by automatic annotation (unreviewed entries).

Sub-pathway: (S)-tetrahydrodipicolinate from L-aspartate
Step 1 of 4: aspartate kinase (EC 2.7.2.4). Genes: HNQ34_000710 (A0A7W8IN76), HNQ34_001276 (A0A7W8IPE0), HNQ34_001719 (A0A7W8IRT1)
  L-aspartate + ATP = 4-phospho-L-aspartate + ADP [RHEA:23776]
Step 2 of 4: aspartate-semialdehyde dehydrogenase (EC 1.2.1.11). Genes: asd (HNQ34_000711, A0A7W8IQ06)
  L-aspartate 4-semialdehyde + phosphate + NADP(+) = 4-phospho-L-aspartate + NADPH + H(+) [RHEA:24284]
Step 3 of 4: 4-hydroxy-tetrahydrodipicolinate synthase (EC 4.3.3.7). Genes: dapA (HNQ34_000709, A0A7W8IPS0)
  L-aspartate 4-semialdehyde + pyruvate = (2S,4S)-4-hydroxy-2,3,4,5-tetrahydrodipicolinate + H2O + H(+) [RHEA:34171]
Step 4 of 4: 4-hydroxy-tetrahydrodipicolinate reductase (EC 1.17.1.8). Genes: dapB (HNQ34_000459, A0A7W8MTE3)
  (S)-2,3,4,5-tetrahydrodipicolinate + NADP(+) + H2O = (2S,4S)-4-hydroxy-2,3,4,5-tetrahydrodipicolinate + NADPH + H(+) [RHEA:35331]
  (S)-2,3,4,5-tetrahydrodipicolinate + NAD(+) + H2O = (2S,4S)-4-hydroxy-2,3,4,5-tetrahydrodipicolinate + NADH + H(+) [RHEA:35323]

Sub-pathway: LL-2,6-diaminopimelate from (S)-tetrahydrodipicolinate (acetylase route)
Step 1 of 3: tetrahydrodipicolinate N-acetyltransferase (EC 2.3.1.89). Genes: dapH (HNQ34_000948, A0A7W8INK1)
  (S)-2,3,4,5-tetrahydrodipicolinate + acetyl-CoA + H2O = L-2-acetamido-6-oxoheptanedioate + CoA [RHEA:13085]
Step 3 of 3: N-acetyldiaminopimelate deacetylase (EC 3.5.1.47). Genes: HNQ34_000947 (A0A7W8INJ3)
  N-acetyl-(2S,6S)-2,6-diaminopimelate + H2O = (2S,6S)-2,6-diaminopimelate + acetate [RHEA:20405]

Sub-pathway: DL-2,6-diaminopimelate from LL-2,6-diaminopimelate
Step 1 of 1: diaminopimelate epimerase (EC 5.1.1.7). Genes: dapF (HNQ34_001476, A0A7W8IPK5)
  (2S,6S)-2,6-diaminopimelate = meso-2,6-diaminopimelate [RHEA:15393]

Sub-pathway: L-lysine from DL-2,6-diaminopimelate
Step 1 of 1: diaminopimelate decarboxylase (EC 4.1.1.20). Genes: lysA (HNQ34_000571, A0A7W8IN56)
  meso-2,6-diaminopimelate + H(+) = L-lysine + CO2 [RHEA:15101]

Pathway: L-lysine biosynthesis via DAP pathway (amino-acid biosynthesis) in Anoxybacteroides tepidamans.
